Organism: Desulfomonile tiedjei DSM 6799, genome GCF_000266945.1 (Thermodesulfobacteriota); 6 of 8 orthologous groups of one pathway present.

- Zwf, Glucose-6-phosphate dehydrogenase (COG0364; EC 1.1.1.49): DESTI_RS10220 (WP_014809889.1, 520 aa)
- Gnd, 6-phosphogluconate dehydrogenase (COG0362; EC 1.1.1.44): DESTI_RS10565 (WP_014809951.1, 471 aa)
- Rpe, Ribulose-5-phosphate 3-epimerase (COG0036; EC 5.1.3.1): DESTI_RS18970 (WP_014811583.1, 226 aa)
- RpiB, Ribose 5-phosphate isomerase B (COG0698; EC 5.3.1.6): DESTI_RS05175 (WP_014808909.1, 145 aa), DESTI_RS10575 (WP_014809953.1, 151 aa)
- TktA, Transketolase (COG0021; EC 2.2.1.1): DESTI_RS10580 (WP_014809954.1, 671 aa), DESTI_RS15635 (WP_014810938.1, 672 aa)
- TalB, Transaldolase (COG0176; EC 2.2.1.2): DESTI_RS10570 (WP_014809952.1, 945 aa), DESTI_RS22110 (WP_014812206.1, 921 aa)
Not found in this genome: Pgl (COG0363), RpiA (COG0120)

Pathway or system: Pentose phosphate pathway.
